Terpenoid backbone biosynthesis - Myxococcus xanthus
KEGG pathway mxa00900
Organism: Myxococcus xanthus (Prokaryotes > Bacteria > Myxococcota > Myxococcus)
Projected from a reference pathway through KEGG orthologs, so not all of it need apply to this organism.
Class: Metabolism > Metabolism of terpenoids and polyketides

Terpenoids, also known as isoprenoids, are a large class of natural products consisting of isoprene (C5) units. There are two biosynthetic pathways, the mevalonate pathway and the non-mevalonate pathway or the MEP/DOXP pathway, for the terpenoid building blocks: isopentenyl diphosphate (IPP) and dimethylallyl diphosphate (DMAPP). The action of prenyltransferases then generates higher-order building blocks: geranyl diphosphate (GPP), farsenyl diphosphate (FPP), and geranylgeranyl diphosphate (GGPP), which are the precursors of monoterpenoids (C10), sesquiterpenoids (C15), and diterpenoids (C20), respectively. Condensation of these building blocks gives rise to the precursors of sterols (C30) and carotenoids (C40). The MEP/DOXP pathway is absent in higher animals and fungi, but in green plants the MEP/DOXP and mevalonate pathways co-exist in separate cellular compartments. The MEP/DOXP pathway, operating in the plastids, is responsible for the formation of essential oil monoterpenes and linalyl acetate, some sesquiterpenes, diterpenes, and carotenoids and phytol. The mevalonate pathway, operating in the cytosol, gives rise to triterpenes, sterols, and most sesquiterpenes.

## C10-C20 isoprenoid biosynthesis, bacteria (module M00364, complete in this genome)
(1) Dimethylallyl diphosphate + Isopentenyl diphosphate => Geranyl diphosphate. Dimethylallyl diphosphate + Isopentenyl diphosphate <=> Diphosphate + Geranyl diphosphate (R01658, EC 2.5.1.1). Catalysed by geranylgeranyl diphosphate synthase, type I: MXAN_0894; geranylgeranyl diphosphate synthase, type II: crtE (MXAN_4644).
(2) Geranyl diphosphate + Isopentenyl diphosphate => trans,trans-Farnesyl diphosphate. Geranyl diphosphate + Isopentenyl diphosphate <=> Diphosphate + trans,trans-Farnesyl diphosphate (R02003, EC 2.5.1.10). Catalysed by geranylgeranyl diphosphate synthase, type I: MXAN_0894; geranylgeranyl diphosphate synthase, type II: crtE.
(3) trans,trans-Farnesyl diphosphate + Isopentenyl diphosphate => Geranylgeranyl diphosphate. trans,trans-Farnesyl diphosphate + Isopentenyl diphosphate <=> Diphosphate + Geranylgeranyl diphosphate (R02061, EC 2.5.1.29). Catalysed by geranylgeranyl diphosphate synthase, type I: MXAN_0894; geranylgeranyl diphosphate synthase, type II: crtE.

## C5 isoprenoid biosynthesis, mevalonate pathway (module M00095, partly present)
(1) Acetyl-CoA <=> Acetoacetyl-CoA. 2 Acetyl-CoA <=> CoA + Acetoacetyl-CoA (R00238, EC 2.3.1.9). Catalysed by acetyl-CoA C-acetyltransferase: MXAN_3791, MXAN_6988.
(2) Acetoacetyl-CoA + Acetyl-CoA => (S)-3-Hydroxy-3-methylglutaryl-CoA. (S)-3-Hydroxy-3-methylglutaryl-CoA + CoA <=> Acetyl-CoA + H2O + Acetoacetyl-CoA (R01978, EC 2.3.3.10). Catalysed by hydroxymethylglutaryl-CoA synthase: mvaS (MXAN_4267).
(3) (S)-3-Hydroxy-3-methylglutaryl-CoA => (R)-Mevalonate. Reaction R02082. No gene is listed for this step.
(4) (R)-Mevalonate => (R)-5-Phosphomevalonate. ATP + (R)-Mevalonate <=> ADP + (R)-5-Phosphomevalonate (R02245, EC 2.7.1.36). Catalysed by mevalonate kinase: mvk (MXAN_5019).
(5) (R)-5-Phosphomevalonate => (R)-5-Diphosphomevalonate. ATP + (R)-5-Phosphomevalonate <=> ADP + (R)-5-Diphosphomevalonate (R03245, EC 2.7.4.2). Catalysed by phosphomevalonate kinase: MXAN_5017.
(6) (R)-5-Diphosphomevalonate => Isopentenyl diphosphate. ATP + (R)-5-Diphosphomevalonate <=> ADP + Orthophosphate + Isopentenyl diphosphate + CO2 (R01121, EC 4.1.1.33). Catalysed by diphosphomevalonate decarboxylase: mvaD (MXAN_5018).
(7) Isopentenyl diphosphate <=> Dimethylallyl diphosphate (R01123, EC 5.3.3.2). Catalysed by isopentenyl-diphosphate Delta-isomerase: fni (MXAN_5021).

## Further reactions
(S)-3-Hydroxy-3-methylglutaryl-CoA <=> (R)-Mevalonate. (R)-Mevalonate + CoA + 2 NAD+ <=> (S)-3-Hydroxy-3-methylglutaryl-CoA + 2 NADH + 2 H+ (R02081, EC 1.1.1.88). Catalysed by hydroxymethylglutaryl-CoA reductase: MXAN_5020.
D-Glyceraldehyde 3-phosphate + Pyruvate <=> 1-Deoxy-D-xylulose 5-phosphate. Pyruvate + D-Glyceraldehyde 3-phosphate <=> 1-Deoxy-D-xylulose 5-phosphate + CO2 (R05636, EC 2.2.1.7). Catalysed by 1-deoxy-D-xylulose-5-phosphate synthase: dxs (MXAN_4643).
trans,trans-Farnesyl diphosphate => di-trans,poly-cis-Undecaprenyl diphosphate. trans,trans-Farnesyl diphosphate + 8 Isopentenyl diphosphate <=> di-trans,poly-cis-Undecaprenyl diphosphate + 8 Diphosphate (R06447, EC 2.5.1.31). Catalysed by undecaprenyl diphosphate synthase: uppS (MXAN_2555).

## Compounds on the reference map, across all species
Pyruvate; Acetyl-CoA; D-Glyceraldehyde 3-phosphate; Isopentenyl diphosphate; Dimethylallyl diphosphate; Acetoacetyl-CoA; Geranyl diphosphate; Geranylgeranyl diphosphate; (S)-3-Hydroxy-3-methylglutaryl-CoA; (R)-Mevalonate; trans,trans-Farnesyl diphosphate; (R)-5-Phosphomevalonate; (2E,6E)-Farnesol; (R)-5-Diphosphomevalonate; all-trans-Hexaprenyl diphosphate; cis-1,4-Polyisoprene; 2-trans,6-trans-Farnesal; all-trans-Nonaprenyl diphosphate; all-trans-Octaprenyl diphosphate; all-trans-Heptaprenyl diphosphate; all-trans-Pentaprenyl diphosphate; Protein C-terminal S-farnesyl-L-cysteine; di-trans,poly-cis-Undecaprenyl diphosphate; Protein C-terminal S-farnesyl-L-cysteine methyl ester; Phytyl diphosphate; ditrans,polycis-Polyprenyl diphosphate; Polyprenol; 2-C-Methyl-D-erythritol 4-phosphate; 4-(Cytidine 5'-diphospho)-2-C-methyl-D-erythritol; 2-Phospho-4-(cytidine 5'-diphospho)-2-C-methyl-D-erythritol; 1-Deoxy-D-xylulose 5-phosphate; 2-C-Methyl-D-erythritol 2,4-cyclodiphosphate; 1-Hydroxy-2-methyl-2-butenyl 4-diphosphate; Isoprene; 2-cis,6-trans-Farnesyl diphosphate; all-trans-Decaprenyl diphosphate; trans,octacis-Decaprenyl diphosphate; Farnesylcysteine; 2-cis,6-cis-Farnesyl diphosphate; tritrans,heptacis-Undecaprenyl diphosphate; trans,polycis-Polyprenyl diphosphate; S-Farnesyl protein; trans,trans-Farnesyl phosphate; Isopentenyl phosphate; (R)-Mevalonate 3-phosphate; (R)-Mevalonate 3,5-bisphosphate; trans-Anhydromevalonate 5-phosphate

## Modules complete in this genome
C10-C20 isoprenoid biosynthesis, bacteria (M00364)
C10-C20 isoprenoid biosynthesis, archaea (M00365)

## Related pathways
Glycolysis / Gluconeogenesis; Ubiquinone and other terpenoid-quinone biosynthesis; Cysteine and methionine metabolism; Carotenoid biosynthesis; Sesquiterpenoid and triterpenoid biosynthesis
